One subsystem of Path2Models BMID000000140419, a genome-scale metabolic model of Phaeodactylum tricornutum (strain CCAP 1055/1): 3 reactions and 3 genes.
The model assigns no subsystems; reactions are grouped by the KEGG pathway of their KEGG reaction, so a group may be only a fragment of its pathway. Arrows are two-way because the pipeline did not curate directions.

- H(+) + 4-maleylacetoacetate ⇌ homogentisate + dioxygen in the intracellular. Homogentisate:oxygen 1,2-oxidoreductase (decyclizing) (EC 1.13.11.5), encoded by PHATRDRAFT_49112. KEGG R02519.
- H2O + 4-fumarylacetoacetate(2-) ⇌ H(+) + acetoacetate + fumarate(2-) in the intracellular. 4-fumarylacetoacetate fumarylhydrolase (EC 3.7.1.2), encoded by PHATRDRAFT_50281. KEGG R01364.
- H2O + phenylacetaldehyde + NAD(+) ⇌ 2 H(+) + NADH(2-) + phenylacetate in the intracellular. Phenylacetaldehyde:NAD+ oxidoreductase (EC 1.2.1.39, 1.2.1.5), encoded by PHATRDRAFT_16540. KEGG R02536.

Genes: PHATRDRAFT_49112, PHATRDRAFT_50281, PHATRDRAFT_16540

Subsystem: Styrene degradation